Organism: Methylobacillus flagellatus KT, genome GCF_000013705.1 (Betaproteobacteria); 3 of 5 orthologous groups of one pathway present.

- XapA, Purine nucleoside phosphorylase (COG0005; EC 2.4.2.1): MFLA_RS07530 (WP_011479689.1, 248 aa)
  (1) a purine D-ribonucleoside + phosphate = a purine nucleobase + alpha-D-ribose 1-phosphate. (2) a purine 2'-deoxy-D-ribonucleoside + phosphate = a purine nucleobase + 2-deoxy-alpha-D-ribose 1-phosphate
- Apt, Adenine/guanine phosphoribosyltransferases (COG0503; EC 2.4.2.7): MFLA_RS12170 (WP_011480601.1, 176 aa)
  AMP + diphosphate = 5-phospho-alpha-D-ribose 1-diphosphate + adenine
- HptA, Hypoxanthine-guanine phosphoribosyltransferase (COG0634; EC 2.4.2.8): MFLA_RS06550 (WP_011479502.1, 185 aa)
  IMP + diphosphate = hypoxanthine + 5-phospho-alpha-D-ribose 1-diphosphate
Not found in this genome: DeoD (COG0813), Hpt1 (COG2236)

Pathway or system: Purine salvage.
